# IL6
Organism: Bos taurus
Protein name: Interleukin-6

Receptors in cell-cell communication lists:
- CD5 (T-cell surface glycoprotein CD5): listed by ConnectomeDB2025; inferred from the human pair; PMID 27096320
- IL6R: listed by ConnectomeDB2025; inferred from the human pair; PMID 12829785, 14557255, 3136546
- IL6ST: listed by ConnectomeDB2025; inferred from the human pair; PMID 9694899